Organism: Gelidibacter salicanalis. Proteins placed by automatic annotation (unreviewed entries).

Sub-pathway: sirohydrochlorin from precorrin-2
Step 1 of 1: precorrin-2 dehydrogenase (EC 1.3.1.76). Genes: ES711_12830 (A0A5C7ADC8)
  precorrin-2 + NAD(+) = sirohydrochlorin + NADH + 2 H(+) [RHEA:15613]

Pathway: siroheme biosynthesis (porphyrin-containing compound metabolism) in Gelidibacter salicanalis.
